Glutathione biosynthesis in Salipiger aestuarii

Class: Sulfur metabolism. Proteins placed by automatic annotation (unreviewed entries).

Sub-pathway: glutathione from L-cysteine and L-glutamate
Step 2 of 2: glutathione synthase (EC 6.3.2.3). Genes: gshB (ATI53_102824, A0A327XZP9)
  gamma-L-glutamyl-L-cysteine + glycine + ATP = glutathione + ADP + phosphate + H(+) [RHEA:13557]
